Menaquinone biosynthesis in Roseateles asaccharophilus

Class: Quinol/quinone metabolism. Proteins placed by automatic annotation (unreviewed entries).

Sub-pathway: menaquinol from 1,4-dihydroxy-2-naphthoate
Step 2 of 2: demethylmenaquinone methyltransferase (EC 2.1.1.163); 2-methoxy-6-polyprenyl-1,4-benzoquinol methylase (EC 2.1.1.201). Genes: ubiE (DFR39_10725, A0A4R6N2N0)
  a 2-demethylmenaquinol + S-adenosyl-L-methionine = a menaquinol + S-adenosyl-L-homocysteine + H(+) [RHEA:42640]
  a 2-methoxy-6-(all-trans-polyprenyl)benzene-1,4-diol + S-adenosyl-L-methionine = a 5-methoxy-2-methyl-3-(all-trans-polyprenyl)benzene-1,4-diol + S-adenosyl-L-homocysteine + H(+) [RHEA:28286]
